# Carbon fixation in photosynthetic organisms - Lysobacter enzymogenes M497-1
KEGG pathway lem00710
Organism: Lysobacter enzymogenes M497-1 (Prokaryotes > Bacteria > other Gammaproteobacteria > Lysobacter)
Projected from a reference pathway through KEGG orthologs, so not all of it need apply to this organism.
Class: Metabolism > Energy metabolism

CAM (Crassulacean acid metabolism), dark (module M00168, complete in this genome)
(1) Phosphoenolpyruvate + CO2 => Oxaloacetate. Orthophosphate + Oxaloacetate <=> H2O + Phosphoenolpyruvate + CO2 (R00345, EC 4.1.1.31). Catalysed by phosphoenolpyruvate carboxylase: ppc (LEN_4604).
(2) Oxaloacetate => (S)-Malate. (S)-Malate + NAD+ <=> Oxaloacetate + NADH + H+ (R00342, EC 1.1.1.37). Catalysed by malate dehydrogenase: mdh (LEN_1392).

Reductive pentose phosphate cycle (Calvin cycle) (module M00165, partly present)
(1) CO2 + D-Ribulose 1,5-bisphosphate => 3-Phospho-D-glycerate. Reaction R00024. No gene is listed for this step.
(2) 3-Phospho-D-glycerate => 3-Phospho-D-glyceroyl phosphate. ATP + 3-Phospho-D-glycerate <=> ADP + 3-Phospho-D-glyceroyl phosphate (R01512, EC 2.7.2.3). Catalysed by phosphoglycerate kinase: pgk (LEN_3975).
(3) 3-Phospho-D-glyceroyl phosphate => D-Glyceraldehyde 3-phosphate. D-Glyceraldehyde 3-phosphate + Orthophosphate + NAD+ <=> 3-Phospho-D-glyceroyl phosphate + NADH + H+ (R01061, EC 1.2.1.12). Catalysed by glyceraldehyde 3-phosphate dehydrogenase (phosphorylating): gap (LEN_3986).
(4) D-Glyceraldehyde 3-phosphate <=> Glycerone phosphate (R01015, EC 5.3.1.1). Catalysed by triosephosphate isomerase (TIM): tpiA (LEN_2882).
(5) D-Glyceraldehyde 3-phosphate + Glycerone phosphate => D-Fructose 1,6-bisphosphate. D-Fructose 1,6-bisphosphate <=> Glycerone phosphate + D-Glyceraldehyde 3-phosphate (R01068, EC 4.1.2.13). Catalysed by fructose-bisphosphate aldolase, class I: LEN_3967.
(6) D-Fructose 1,6-bisphosphate => D-Fructose 6-phosphate. D-Fructose 1,6-bisphosphate + H2O <=> D-Fructose 6-phosphate + Orthophosphate (R00762, EC 3.1.3.11). Catalysed by fructose-1,6-bisphosphatase I: fbp (LEN_0040).
(7) D-Fructose 6-phosphate + D-Glyceraldehyde 3-phosphate <=> D-Erythrose 4-phosphate + D-Xylulose 5-phosphate (R01067, EC 2.2.1.1). Catalysed by transketolase: tkt (LEN_3997).
(8) D-Erythrose 4-phosphate + Glycerone phosphate => Sedoheptulose 1,7-bisphosphate. Sedoheptulose 1,7-bisphosphate <=> Glycerone phosphate + D-Erythrose 4-phosphate (R01829, EC 4.1.2.13). Catalysed by fructose-bisphosphate aldolase, class I: LEN_3967.
(9) From the product of step 7: D-Erythrose 4-phosphate + D-Fructose 6-phosphate => Sedoheptulose 7-phosphate + D-Glyceraldehyde 3-phosphate. Sedoheptulose 7-phosphate + D-Glyceraldehyde 3-phosphate <=> D-Erythrose 4-phosphate + D-Fructose 6-phosphate (R08575, EC 2.2.1.2). Catalysed by transaldolase: tal (LEN_4512).
(10) From the product of step 8: Sedoheptulose 1,7-bisphosphate => Sedoheptulose 7-phosphate. Reaction R01845. No gene is listed for this step.
(11) Sedoheptulose 7-phosphate + D-Glyceraldehyde 3-phosphate <=> D-Ribose 5-phosphate + D-Xylulose 5-phosphate (R01641, EC 2.2.1.1). Catalysed by transketolase: tkt.
(12) D-Ribose 5-phosphate <=> D-Ribulose 5-phosphate (R01056, EC 5.3.1.6). Catalysed by ribose 5-phosphate isomerase A: LEN_4076.
(13) From the product of step 11: D-Xylulose 5-phosphate => D-Ribulose 5-phosphate. D-Ribulose 5-phosphate <=> D-Xylulose 5-phosphate (R01529, EC 5.1.3.1). Catalysed by ribulose-phosphate 3-epimerase: rpe (LEN_0924).
(14) D-Ribulose 5-phosphate => D-Ribulose 1,5-bisphosphate. Reaction R01523. No gene is listed for this step.

Further reactions
- (S)-Malate <=> Pyruvate + CO2. (S)-Malate + NADP+ <=> Pyruvate + CO2 + NADPH + H+ (R00216, EC 1.1.1.40). Catalysed by malate dehydrogenase (oxaloacetate-decarboxylating)(NADP+): malS (LEN_0502).

Modules complete in this genome
- CAM (Crassulacean acid metabolism), dark (M00168)
